Pathway: Dioxin degradation - Streptomyces rubrolavendulae
KEGG pathway srn00621
Organism: Streptomyces rubrolavendulae (Prokaryotes > Bacteria > Actinomycetota > Streptomyces)
The steps and any description are KEGG's general ones. This genome's genes are matched to them by orthology.
Class: Metabolism > Xenobiotics biodegradation and metabolism

Reactions:
  4-Hydroxy-2-oxopentanoate => Pyruvate + Acetaldehyde. Acetaldehyde + Pyruvate <=> 4-Hydroxy-2-oxopentanoate (R00750, EC 4.1.3.39). Catalysed by 4-hydroxy 2-oxovalerate aldolase: A4G23_03538.
  2-Hydroxymuconate <=> gamma-Oxalocrotonate (R03966, EC 5.3.2.6). Catalysed by 4-oxalocrotonate tautomerase: pptA (A4G23_04734).
